One subsystem of Haecon_GEMv0.0 (haecon-GEM), a genome-scale metabolic model of Haemonchus contortus: 8 reactions and 7 genes.

reaction | equation | compartment | EC | gene rule | PMID
MAR03356 | (13Z)-eicosenoyl-CoA + FAD → FADH2 + trans,cis-2,13-eicosadienoyl-CoA | peroxisome | 1.3.3.6 | V3C99_007326 or V3C99_009513 | -
MAR03357 | H2O + trans,cis-2,13-eicosadienoyl-CoA → 3(S)-hydroxy-13-cis-eicosenoyl-CoA | peroxisome | 4.2.1.17 | V3C99_005832 and V3C99_013502 | -
MAR03358 | 3(S)-hydroxy-13-cis-eicosenoyl-CoA + NAD+ → 3-oxo-13-cis-eicosenoyl-CoA + H+ + NADH | peroxisome | 1.1.1.35, 1.1.1.211 | V3C99_000507 and V3C99_011642 | -
MAR03359 | 3-oxo-13-cis-eicosenoyl-CoA + CoA → acetyl-CoA + cis-vaccenoyl-CoA | peroxisome | 2.3.1.16 | V3C99_000507 and V3C99_015297 | -
MAR03360 | cis-vaccenoyl-CoA + FAD → FADH2 + trans,cis-octadeca-2,11-dienoyl-CoA | peroxisome | 1.3.3.6 | V3C99_007326 or V3C99_009513 | -
MAR03361 | H2O + trans,cis-octadeca-2,11-dienoyl-CoA → (S)-3-hydroxy-11-cis-octadecenoyl-CoA | peroxisome | 4.2.1.17 | V3C99_005832 and V3C99_013502 | -
MAR03362 | (S)-3-hydroxy-11-cis-octadecenoyl-CoA + NAD+ → 3-oxo-11-cis-octadecenoyl-CoA + H+ + NADH | peroxisome | 1.1.1.35, 1.1.1.211 | V3C99_000507 and V3C99_011642 | -
MAR03363 | 3-oxo-11-cis-octadecenoyl-CoA + CoA → acetyl-CoA + palmitoleoyl-CoA | peroxisome | 2.3.1.16 | V3C99_000507 and V3C99_015297 | -

Subsystem: Beta oxidation of unsaturated fatty acids (n-7) (peroxisomal)